Organism: Edaphobacillus lindanitolerans. Proteins placed by automatic annotation (unreviewed entries).

Member: ribonucleoside-diphosphate reductase (EC 1.17.4.1). Genes: SAMN05428946_1071 (A0A1U7PLJ9), SAMN05428946_1069 (A0A1U7PNF0)
  a 2'-deoxyribonucleoside 5'-diphosphate + [thioredoxin]-disulfide + H2O = a ribonucleoside 5'-diphosphate + [thioredoxin]-dithiol [RHEA:23252]

Pathway: DNA replication (genetic information processing) in Edaphobacillus lindanitolerans.
